Protein sumoylation in Cytospora leucostoma

Class: Protein modification. Proteins placed by automatic annotation (unreviewed entries).

Other members. Genes: VPNG_06186 (A0A423WYK5), VPNG_04460 (A0A423XBX9), VPNG_00557 (A0A423XMJ2)
